Organism: Yoonia tamlensis. Proteins placed by automatic annotation (unreviewed entries).

Other members. Genes: SAMN04488005_2283 (A0A1I6GXC6)

Pathway: purine nucleoside salvage (purine metabolism) in Yoonia tamlensis.
